Pyrimidine degradation in Psychrobacillus glaciei PB01

Genome GCF_008973485.1 (Bacilli); 6 of 7 orthologous groups present.

- SsuD, Pyrimidine monooxygenase RutA (COG2141; EC 1.14.99.46): PB01_RS08380 (WP_151699791.1, 351 aa), PB01_RS10775 (WP_318837443.1, 314 aa), PB01_RS11335 (WP_151700297.1, 330 aa), PB01_RS15115 (WP_151700965.1, 352 aa), PB01_RS16235 (WP_151701149.1, 353 aa), PB01_RS20015 (WP_151701798.1, 345 aa)
- PncA, Ureidoacrylate amidohydrolase (COG1335; EC 3.5.1.110): PB01_RS09720 (WP_151700028.1, 182 aa), PB01_RS14465 (WP_318837467.1, 120 aa), PB01_RS16265 (WP_151701155.1, 238 aa), PB01_RS17375 (WP_151701347.1, 174 aa)
- RidA, Enamine deaminase RidA (COG0251; EC 3.5.99.10): PB01_RS00260 (WP_151698338.1, 123 aa), PB01_RS16555 (WP_151701209.1, 129 aa), PB01_RS16580 (WP_151701213.1, 129 aa)
- NfnB, Malonic semialdehyde reductase (COG0778; EC 1.1.1.298): PB01_RS02735 (WP_151698762.1, 192 aa), PB01_RS06255 (WP_151699405.1, 187 aa), PB01_RS17130 (WP_151701302.1, 208 aa), PB01_RS20000 (WP_151701795.1, 243 aa)
- RutF, NADH-flavin reductase (COG1853; EC 1.5.1.42): PB01_RS02455 (WP_151698710.1, 165 aa), PB01_RS18820 (WP_225986107.1, 167 aa)
- UraA, Xanthine/uracil permease (COG2233): PB01_RS01675 (WP_151698566.1, 448 aa), PB01_RS05905 (WP_151699342.1, 433 aa), PB01_RS10245 (WP_225986000.1, 437 aa), PB01_RS16060 (WP_151701116.1, 436 aa)
Not found in this genome: YdfG (COG4221)
